Caffeine metabolism - Aspergillus fischeri
KEGG pathway nfi00232
Organism: Aspergillus fischeri (Eukaryotes > Fungi > Ascomycetes > Eurotiomycetes)
The steps and any description are KEGG's general ones. This genome's genes are matched to them by orthology.
Class: Metabolism > Biosynthesis of other secondary metabolites

Reactions:
- 1-Methylxanthine => 1-Methyluric acid. 1-Methylxanthine + H2O + Oxygen <=> 1-Methyluric acid + Hydrogen peroxide (R07942, EC 1.17.3.2). Catalysed by xanthine dehydrogenase/oxidase: NFIA_094210, NFIA_105140.
- 1,3,7-Trimethyluric acid => 3,6,8-Trimethylallantoin. 1,3,7-Trimethyluric acid + Oxygen + 2 H2O <=> 3,6,8-Trimethylallantoin + CO2 + Hydrogen peroxide (R07981, EC 1.7.3.3). Catalysed by urate oxidase: NFIA_085890.
- 1,7-Dimethylxanthine => 1,7-Dimethyluric acid. 1,7-Dimethylxanthine + Oxygen + H2O <=> 1,7-Dimethyluric acid + Hydrogen peroxide (R07977, EC 1.17.3.2). Catalysed by xanthine dehydrogenase/oxidase: NFIA_094210, NFIA_105140.
- Theobromine => 3,7-Dimethyluric acid. Theobromine + H2O + Oxygen <=> 3,7-Dimethyluric acid + Hydrogen peroxide (R07978, EC 1.17.3.2). Catalysed by xanthine dehydrogenase/oxidase: NFIA_094210, NFIA_105140.
- 7-Methylxanthine => 7-Methyluric acid. 7-Methylxanthine + Oxygen + H2O <=> 7-Methyluric acid + Hydrogen peroxide (R07979, EC 1.17.3.2). Catalysed by xanthine dehydrogenase/oxidase: NFIA_094210, NFIA_105140.
